L-phenylalanine degradation in Micromonospora jinlongensis

Class: Amino-acid degradation. Proteins placed by automatic annotation (unreviewed entries).

Other members. Genes: HNR22_003515 (A0A7Y9X2G3)
